MapMan bin: Redox homeostasis > controlled reactive oxygen generation > NADPH-oxidase (Rboh)
Species: Triticum dicoccoides
Database: MapMan bin assignment (PLAZA 5.0)
Identifier: 10.1.1
Parent bin: Redox homeostasis > controlled reactive oxygen generation

Genes assigned to this bin (28):
- LOC119301604 (respiratory burst oxidase homolog protein E-like)
- LOC119316569 (respiratory burst oxidase homolog protein E-like)
- TRIDC5BG048620
- LOC119267938 (respiratory burst oxidase homolog protein B-like)
- TRIDC3BG046840
- LOC119275807 (respiratory burst oxidase homolog protein B-like)
- TRIDC5AG071110
- TRIDC1AG043190
- TRIDC1BG049250
- TRIDC1AG042670
- TRIDC3AG050990
- TRIDC1BG048480
- TRIDC4BG054990
- TRIDC1AG052520
- LOC119309490 (respiratory burst oxidase homolog protein E-like)
- TRIDC1BG048470
- LOC119304214 (respiratory burst oxidase homolog protein B-like)
- TRIDC1BG048300
- TRIDC3AG041520
- TRIDC5AG015280
- TRIDC1AG051190
- TRIDC5BG016490
- LOC119292125 (respiratory burst oxidase homolog protein B-like)
- TRIDC1BG058390
- LOC119282400 (respiratory burst oxidase homolog protein F-like)
- TRIDC3BG057410
- LOC119320009 (respiratory burst oxidase homolog protein E-like)
- TRIDC5AG045090
